One subsystem of Gut microbiome atlas model msp_0152, a genome-scale metabolic model of [Ruminococcus] faecis (metagenomic species pangenome msp_0152): 3 reactions.
The model file names no subsystems; reactions are grouped by the subsystem or pathway that their identifiers have in BiGG, VMH, KEGG or MetaCyc, so a group may be only a fragment of its pathway.

reaction | equation | compartment | EC | gene rule | PMID
myo-Inositol 1-phosphate phosphahydrolase | H2O + Inositol 1-phosphate -> Phosphate + H+ + L-Inositol | cytosol | 3.1.3.25 | - | -
myo-Inositol 4-phosphate phosphahydrolase | H2O + Inositol 4-phosphate -> Phosphate + H+ + L-Inositol | cytosol | 3.1.3.25 | - | -
rxn12147 | H2O + DKDI -> H+ + 5-Deoxy glucuronic acid | cytosol | 3.7.1.-, 3.7.1.22 | - | -

Subsystem: Inositol phosphate metabolism